GMP biosynthesis via salvage pathway in Vibrio hangzhouensis

Class: Purine metabolism. Proteins placed by automatic annotation (unreviewed entries).

Sub-pathway: GMP from guanine
Step 1 of 1: hypoxanthine phosphoribosyltransferase (EC 2.4.2.8); xanthine phosphoribosyltransferase (EC 2.4.2.22). Genes: gpt (SAMN04488244_11937, A0A1H6B3K4)
  GMP + diphosphate = guanine + 5-phospho-alpha-D-ribose 1-diphosphate [RHEA:25424]
  IMP + diphosphate = hypoxanthine + 5-phospho-alpha-D-ribose 1-diphosphate [RHEA:17973]
  XMP + diphosphate = xanthine + 5-phospho-alpha-D-ribose 1-diphosphate [RHEA:10800]

Not placed at a step:
Member: inosine kinase (EC 2.7.1.73). Genes: gsk (SAMN04488244_101209, A0A1H5S3M6), gsk (SAMN04488244_11361, A0A1H5ZZM6)
  inosine + ATP = IMP + ADP + H(+) [RHEA:21140]
  guanosine + ATP = GMP + ADP + H(+) [RHEA:27710]
